# Teichoic acid biosynthesis - Sporomusa ovata
KEGG pathway sova00552
Organism: Sporomusa ovata (Prokaryotes > Bacteria > other Bacillota > Sporomusa)
Genes are placed on KEGG's reference pathway by orthology. The organism may not use every step.
Only part of this genome's gene assignments is listed here.
Class: Metabolism > Glycan biosynthesis and metabolism

Reactions
  di-trans,poly-cis-Undecaprenyl diphosphate => di-trans,poly-cis-Undecaprenyl phosphate. di-trans,poly-cis-Undecaprenyl diphosphate + H2O <=> di-trans,poly-cis-Undecaprenyl phosphate + Orthophosphate (R05627, EC 3.6.1.27). Catalysed by undecaprenyl-diphosphatase: uppP_1 (SOV_03770), uppP_2 (SOV_05680).
  UDP-N-acetyl-D-glucosamine + di-trans,poly-cis-Undecaprenyl phosphate => N-Acetyl-alpha-D-glucosaminyl-diphospho-ditrans,octacis-undecaprenol. UDP-N-acetyl-D-glucosamine + di-trans,poly-cis-Undecaprenyl phosphate <=> N-Acetyl-alpha-D-glucosaminyl-diphospho-ditrans,octacis-undecaprenol + UMP (R12859, EC 2.7.8.33). Catalysed by UDP-GlcNAc:undecaprenyl-phosphate/decaprenyl-phosphate GlcNAc-1-phosphate transferase: tagO (SOV_41560).
  N-Acetyl-alpha-D-glucosaminyl-diphospho-ditrans,octacis-undecaprenol + UDP-N-acetyl-D-mannosamine => N-Acetyl-beta-D-mannosaminyl-(1->4)-N-acetyl-alpha-D-glucosaminyl-diphospho-ditrans,octacis-undecaprenol. UDP-N-acetyl-D-mannosamine + N-Acetyl-alpha-D-glucosaminyl-diphospho-ditrans,octacis-undecaprenol <=> N-Acetyl-beta-D-mannosaminyl-(1->4)-N-acetyl-alpha-D-glucosaminyl-diphospho-ditrans,octacis-undecaprenol + UDP (R06129, EC 2.4.1.187). Catalysed by N-acetylglucosaminyldiphosphoundecaprenol N-acetyl-beta-D-mannosaminyltransferase: tagA (SOV_26400).
  UDP-D-glucose + 1,2-Diacyl-sn-glycerol => beta-Glc-DAG. UDP-D-glucose + 1,2-Diacyl-sn-glycerol <=> UDP + beta-Glc-DAG (R12898, EC 2.4.1.315). Catalysed by processive 1,2-diacylglycerol beta-glucosyltransferase: ugtP_1 (SOV_03180), ugtP_2 (SOV_18200), ugtP_3 (SOV_30990).
  UDP-D-glucose + beta-Glc-DAG => Glc2-DAG. UDP-D-glucose + beta-Glc-DAG <=> UDP + Glc2-DAG (R12899, EC 2.4.1.315). Catalysed by processive 1,2-diacylglycerol beta-glucosyltransferase: ugtP_1, ugtP_2, ugtP_3.

Other genes on the map
  lytR_1 (SOV_15060): polyisoprenyl-teichoic acid--peptidoglycan teichoic acid transferase [K01005; EC 2.7.8.-]
  lytR_4 (SOV_46000): polyisoprenyl-teichoic acid--peptidoglycan teichoic acid transferase [K01005; EC 2.7.8.-]
